Organism: Penicillium subrubescens. Proteins placed by automatic annotation (unreviewed entries).

Sub-pathway: D-glyceraldehyde 3-phosphate and acetaldehyde from 2-deoxy-alpha-D-ribose 1-phosphate
Step 2 of 2: deoxyribose-phosphate aldolase (EC 4.1.2.4). Genes: PENSUB_10790 (A0A1Q5T8T1), PENSUB_10207 (A0A1Q5TB28)
  2-deoxy-D-ribose 5-phosphate = D-glyceraldehyde 3-phosphate + acetaldehyde [RHEA:12821]

Pathway: 2-deoxy-D-ribose 1-phosphate degradation (carbohydrate degradation) in Penicillium subrubescens.
